Organism: Homo sapiens
Evidence: text mining, prediction, high-throughput screens or automatic expansion of pathway diagrams; not curated as such by hand

Text-mined or predicted regulation:
1. Transcription factors without a cited paper, each regulates transcription of [this gene product]: CEBPA, CTCF, FOXA1, GATA3, PRDM14, RUNX1, STAT1, TAL1, TFAP2C [PAZAR, DoRothEA confidence D]; ESR1, GATA2, MITF [ARACNe-GTEx, PAZAR, DoRothEA confidence D]; SOX2 [ReMap, DoRothEA confidence D]; SPI1 [HOCOMOCO, PAZAR, DoRothEA confidence C]

Target: LHFPL6
Identifier: Q9Y693
Protein name: LHFPL tetraspan subfamily member 6 protein